Thiamine diphosphate biosynthesis in Odoribacter splanchnicus DSM 20712

Class: Cofactor biosynthesis. Proteins placed by automatic annotation (unreviewed entries).

Sub-pathway: thiamine phosphate from 4-amino-2-methyl-5-diphosphomethylpyrimidine and 4-methyl-5-(2-phosphoethyl)-thiazole
Step 1 of 1: thiamine phosphate synthase (EC 2.5.1.3). Genes: thiE (Odosp_0632, F9Z6S8)
  4-methyl-5-(2-phosphooxyethyl)-thiazole + 4-amino-2-methyl-5-(diphosphooxymethyl)pyrimidine + H(+) = thiamine phosphate + diphosphate [RHEA:22328]
  2-(2-carboxy-4-methylthiazol-5-yl)ethyl phosphate + 4-amino-2-methyl-5-(diphosphooxymethyl)pyrimidine + 2 H(+) = thiamine phosphate + CO2 + diphosphate [RHEA:47848]
  2-[(2R,5Z)-2-carboxy-4-methylthiazol-5(2H)-ylidene]ethyl phosphate + 4-amino-2-methyl-5-(diphosphooxymethyl)pyrimidine + 2 H(+) = thiamine phosphate + CO2 + diphosphate [RHEA:47844]

Sub-pathway: thiamine diphosphate from thiamine phosphate
Step 1 of 1: thiamine-phosphate kinase (EC 2.7.4.16). Genes: thiL (Odosp_3268, F9Z9G0)
  thiamine phosphate + ATP = thiamine diphosphate + ADP [RHEA:15913]

Not placed at a step:
Member: phosphomethylpyrimidine synthase (EC 4.1.99.17). Genes: thiC (Odosp_0633, F9Z779)
  5-amino-1-(5-phospho-beta-D-ribosyl)imidazole + S-adenosyl-L-methionine = 4-amino-2-methyl-5-(phosphooxymethyl)pyrimidine + CO + 5'-deoxyadenosine + formate + L-methionine + 3 H(+) [RHEA:24840]
Member: thiazole synthase (EC 2.8.1.10). Genes: thiG (Odosp_0631, F9Z6S7)
  [ThiS sulfur-carrier protein]-C-terminal-Gly-aminoethanethioate + 2-iminoacetate + 1-deoxy-D-xylulose 5-phosphate = [ThiS sulfur-carrier protein]-C-terminal Gly-Gly + 2-[(2R,5Z)-2-carboxy-4-methylthiazol-5(2H)-ylidene]ethyl phosphate + 2 H2O + H(+) [RHEA:26297]
